N(7)-methylguanine-tRNA biosynthesis in Mycolicibacterium phlei DSM 43239 = CCUG 21000

Class: tRNA modification. Proteins placed by automatic annotation (unreviewed entries).

Member: tRNA (guanine(46)-N(7))-methyltransferase (EC 2.1.1.33). Genes: trmB (MPHL21000_00155, A0A5N5VBZ9)
  guanosine(46) in tRNA + S-adenosyl-L-methionine = N(7)-methylguanosine(46) in tRNA + S-adenosyl-L-homocysteine [RHEA:42708]
